Phospholipid metabolism in Saccharopolyspora hirsuta

Class: Lipid metabolism. Proteins placed by automatic annotation (unreviewed entries).

Other members. Genes: pgsA (F1721_20315, A0A5M7BMT4)
